Minicystis-rosea (paromita98/RECONSTRUCTION-OF-GENOME-SCALE-METABOLIC-MODEL): EXC-STARCH-N27
Organism: Minicystis rosea
14 reactions and 14 genes.

reaction | equation | compartment | EC | gene rule | PMID
rxn00062_c0: ATP phosphohydrolase (protein-secreting) | H2O + ATP -> H+ + ADP + Phosphate | cytosol | 7.1.2.2, 3.6.3.14 | NZ_CP016211_1_11247843_11249516 or NZ_CP016211_1_10067800_10068834 or NZ_CP016211_1_12942304_12941300 or NZ_CP016211_1_139702_138959 or NZ_CP016211_1_3291309_3293051 or NZ_CP016211_1_5379507_5378080 or NZ_CP016211_1_9443324_9441858 | -
rxn05608_c0: ATP phosphohydrolase (disaccharide-importing) | H2O [cytosol] + ATP [cytosol] + Amylotriose [extracellular space] -> H+ [cytosol] + ADP [cytosol] + Phosphate [cytosol] + Amylotriose [cytosol] | several | 3.6.3.18, 7.5.2.2 | NZ_CP016211_1_10067800_10068834 or NZ_CP016211_1_12141069_12139999 or NZ_CP016211_1_12942304_12941405 or NZ_CP016211_1_5196099_5195023 or NZ_CP016211_1_9787850_9788860 | -
rxn09952_c0: alpha-amylase | Starch <-> Dextrin | cytosol | 3.2.1.1 | NZ_CP016211_1_2641071_2642690 | -
rxn90034_c0: alpha or beta glcosidase (acting on maltotridecaose) | Maltotridecaose-e0 + 6 H2O -> D-Glucose + 6 Maltose | extracellular space | 3.2.1.1 | NZ_CP016211_1_2641071_2642690 | -
rxn05170_c0: Maltose-ABC transport | H2O [cytosol] + ATP [cytosol] + Maltose [extracellular space] -> H+ [cytosol] + Maltose [cytosol] + ADP [cytosol] + Phosphate [cytosol] | several | 3.6.3.18, 3.6.3.19, 3.A.1.1.- | NZ_CP016211_1_10067800_10068834 or NZ_CP016211_1_12137483_12136617 or NZ_CP016211_1_12141069_12139999 or NZ_CP016211_1_12942304_12941300 or NZ_CP016211_1_5196099_5194987 | -
rxn90035_c0: alpha or beta glcosidase (acting on maltooctaose) | 3 H2O + Maltooctaose-e0 -> 4 Maltose | extracellular space | 3.2.1.1 | NZ_CP016211_1_2641071_2642690 | -
rxn90036_c0: alpha or beta glcosidase (acting on maltohexose) | 2 H2O + Maltohexaose-e0 -> 3 Maltose | extracellular space | 3.2.1.1 | NZ_CP016211_1_2641071_2642690 | -
rxn90037_c0: alpha or beta glcosidase (acting on maltoundecaose) | 5 H2O + Maltoundecaose-e0 -> D-Glucose + 5 Maltose | extracellular space | 3.2.1.1 | NZ_CP016211_1_2641071_2642690 | -
rxn90038_c0: gamma-amylase (exo, acting on n=27 starch) | 26 H2O + starch (n=27, 3xalpha1-6, 23xalpha1-4)-e0 -> 27 D-Glucose | extracellular space | 3.2.1.3 | - | -
rxn90039_c0: gamma-amylase (exo, acting on maltotridecaose) | Maltotridecaose-e0 + 12 H2O -> 13 D-Glucose | extracellular space | 3.2.1.3 | - | -
rxn90040_c0: gamma-amylase (exo, acting on Maltoundecaose) | 10 H2O + Maltoundecaose-e0 -> 11 D-Glucose | extracellular space | 3.2.1.3 | - | -
rxn90041_c0: gamma-amylase (exo, acting on Maltooctaose) | 7 H2O + Maltooctaose-e0 -> 8 D-Glucose | extracellular space | 3.2.1.3 | - | -
rxn90042_c0: gamma-amylase (exo, acting on Maltohexaose) | 5 H2O + Maltohexaose-e0 -> 6 D-Glucose | extracellular space | 3.2.1.3 | - | -
rxn90045_c0: gamma-amylase (exo, acting on n=19 starch) | 18 H2O + starch (n=19, 3xalpha1-6, 15xalpha1-4)-e0 -> 19 D-Glucose | extracellular space | 3.2.1.3 | - | -